Organism: Listeria kieliensis. Proteins placed by automatic annotation (unreviewed entries).

Member: thymidylate synthase (EC 2.1.1.45). Genes: thyA (UR08_02700, A0A3D8TTZ8)
  dUMP + (6R)-5,10-methylene-5,6,7,8-tetrahydrofolate = 7,8-dihydrofolate + dTMP [RHEA:12104]

Pathway: dTTP biosynthesis (pyrimidine metabolism) in Listeria kieliensis.
